IMP biosynthesis via salvage pathway in Streptomyces zinciresistens K42

Class: Purine metabolism. Proteins placed by automatic annotation (unreviewed entries).

Sub-pathway: IMP from hypoxanthine
Step 1 of 1: hypoxanthine phosphoribosyltransferase (EC 2.4.2.8). Genes: SZN_25305 (G2GHS2)
  IMP + diphosphate = hypoxanthine + 5-phospho-alpha-D-ribose 1-diphosphate [RHEA:17973]
  GMP + diphosphate = guanine + 5-phospho-alpha-D-ribose 1-diphosphate [RHEA:25424]
